L-tryptophan biosynthesis in Dyella thiooxydans

Class: Amino-acid biosynthesis. Proteins placed by automatic annotation (unreviewed entries).

Sub-pathway: L-tryptophan from chorismate
Step 1 of 5: anthranilate synthase (EC 4.1.3.27). Genes: trpE (ATSB10_24490, A0A160N208)
  chorismate + L-glutamine = anthranilate + pyruvate + L-glutamate + H(+) [RHEA:21732]
Step 2 of 5: anthranilate phosphoribosyltransferase (EC 2.4.2.18). Genes: trpD (ATSB10_24400, A0A160N2N0)
  N-(5-phospho-beta-D-ribosyl)anthranilate + diphosphate = 5-phospho-alpha-D-ribose 1-diphosphate + anthranilate [RHEA:11768]
Step 3 of 5: phosphoribosylanthranilate isomerase (EC 5.3.1.24). Genes: trpF (ATSB10_03370, A0A160MX36)
  N-(5-phospho-beta-D-ribosyl)anthranilate = 1-(2-carboxyphenylamino)-1-deoxy-D-ribulose 5-phosphate [RHEA:21540]
Step 4 of 5: indole-3-glycerol-phosphate synthase (EC 4.1.1.48). Genes: trpC (ATSB10_24390, A0A160N1Z9)
  1-(2-carboxyphenylamino)-1-deoxy-D-ribulose 5-phosphate + H(+) = (1S,2R)-1-C-(indol-3-yl)glycerol 3-phosphate + CO2 + H2O [RHEA:23476]
Step 5 of 5: tryptophan synthase (EC 4.2.1.20). Genes: trpB (ATSB10_03400, A0A160MXR6), trpA (ATSB10_03410, A0A161J208)
  (1S,2R)-1-C-(indol-3-yl)glycerol 3-phosphate + L-serine = D-glyceraldehyde 3-phosphate + L-tryptophan + H2O [RHEA:10532]
